Organism: Durio zibethinus
Source: MapMan bin assignment (PLAZA 5.0)

O-acetyltransferase (4):
Duzib160G0338 Duzib212G0280 Duzib151G0961 Duzib192G0193

O-acetyltransferase (14):
Duzib114G0865 Duzib106G1335 Duzib093G1605 Duzib114G0784 Duzib114G1031 Duzib093G1069 Duzib128G0818 Duzib093G0160 Duzib106G0446 Duzib114G0954 Duzib106G1508 Duzib093G1960 Duzib106G0301 Duzib213G0390

Glucuronoxylan 4-O-methyltransferase (4):
Duzib177G1168, Duzib132G0597, Duzib052G0518, Duzib248G1201

Endo-beta-1,4-xylanase (3):
Duzib093G1982, Duzib116G0896, Duzib116G0909

MapMan bin: Cell wall organisation > hemicellulose > xylan > modification and degradation
Identifier: 21.2.2.2
Parent bin: Cell wall organisation > hemicellulose > xylan
Child terms with annotated genes: Cell wall organisation > hemicellulose > xylan > modification and degradation > O-acetyltransferase (RWA) (4); Cell wall organisation > hemicellulose > xylan > modification and degradation > xylan O-acetyltransferase (XOAT) (14); Cell wall organisation > hemicellulose > xylan > modification and degradation > glucuronoxylan 4-O-methyltransferase (4); Cell wall organisation > hemicellulose > xylan > modification and degradation > endo-beta-1,4-xylanase (3)
